Organism: Symbiodinium necroappetens. Proteins placed by automatic annotation (unreviewed entries).

Member: pyruvate, water dikinase (EC 2.7.9.2). Genes: ppsA (SNEC2469_LOCUS31866, A0A813BTP5)
  pyruvate + ATP + H2O = phosphoenolpyruvate + AMP + phosphate + 2 H(+) [RHEA:11364]
Member: triose-phosphate isomerase (EC 5.3.1.1). Genes: tpi-1 (SNEC2469_LOCUS32883, A0A813C3N0), Tpi (SNEC2469_LOCUS35292, A0A813CKH1)
  D-glyceraldehyde 3-phosphate = dihydroxyacetone phosphate [RHEA:18585]
Member: phosphoenolpyruvate carboxykinase (ATP) (EC 4.1.1.49). Genes: acuF (SNEC2469_LOCUS22666, A0A812YKF6), acuF (SNEC2469_LOCUS27571, A0A813AD41)
  oxaloacetate + ATP = phosphoenolpyruvate + ADP + CO2 [RHEA:18617]

Pathway: gluconeogenesis (carbohydrate biosynthesis) in Symbiodinium necroappetens.
